One subsystem of 16bestgem Nannochloropsis gaditana, a genome-scale metabolic model of Microchloropsis gaditana: 4 reactions and 20 genes.

reaction | equation | compartment | EC | gene rule | PMID
RXN-16094 | malonyl-CoA + linoleoyl-CoA + H+ → (11Z,14Z)-3-oxoicosadienoyl-CoA + CO2 + CoA | cytosol | - | (Naga_100003g8) or (Naga_100162g4 and Naga_100608g3 and Naga_100162g5 and Naga_100004g102 and Naga_100083g23) or (Naga_100297g2) or (Naga_100174g4) or (Naga_100020g80) or (Naga_100084g23) or (Naga_100162g5 and Naga_100162g4) or (Naga_100004g102) or (Naga_100399g1) or (Naga_100083g23) or (Naga_100017g49) or (Naga_100608g3) or (Naga_100162g5) or (Naga_100162g4) | -
RXN-16095 | (11Z,14Z)-3-oxoicosadienoyl-CoA + NADPH + H+ → (3R,11Z,14Z)-3-hydroxyicosadienoyl-CoA + NADP+ | cytosol | - | (Naga_100005g68) or (Naga_100013g49) or (Naga_100044g17) or (Naga_100004g168) or (Naga_100004g168 and Naga_100044g17) | -
RXN-16096 | (3R,11Z,14Z)-3-hydroxyicosadienoyl-CoA → (2E,11Z,14Z)-icosatrienoyl-CoA + H2O | cytosol | - | (Naga_100091g10) or (Naga_100123g17) | -
RXN-16097 | (2E,11Z,14Z)-icosatrienoyl-CoA + NADPH + H+ → (11Z,14Z)-icosadienoyl-CoA + NADP+ | cytosol | - | (Naga_100485g3) or (Naga_100238g1) | -

Genes: Naga_100003g8, Naga_100162g4, Naga_100608g3, Naga_100162g5, Naga_100004g102, Naga_100083g23, Naga_100297g2, Naga_100174g4, Naga_100020g80, Naga_100084g23, Naga_100399g1, Naga_100017g49, Naga_100005g68, Naga_100013g49, Naga_100044g17, Naga_100004g168, Naga_100091g10, Naga_100123g17, Naga_100485g3, Naga_100238g1

Subsystem: arachidonate biosynthesis V (8-detaturase, mammals)